Organism: Allobranchiibius huperziae. Proteins placed by automatic annotation (unreviewed entries).

Sub-pathway: alpha-ribazole from 5,6-dimethylbenzimidazole
Step 1 of 2: nicotinate-nucleotide--dimethylbenzimidazole phosphoribosyltransferase (EC 2.4.2.21). Genes: HNR15_000274 (A0A853DEF4)
  5,6-dimethylbenzimidazole + nicotinate beta-D-ribonucleotide = alpha-ribazole 5'-phosphate + nicotinate + H(+) [RHEA:11196]

Pathway: alpha-ribazole biosynthesis (nucleoside biosynthesis) in Allobranchiibius huperziae.
